# Benzoate degradation - Ruminococcus bovis
KEGG pathway ruj00362
Organism: Ruminococcus bovis (Prokaryotes > Bacteria > Clostridia > Ruminococcus)
Projected from a reference pathway through KEGG orthologs, so not all of it need apply to this organism.
Class: Metabolism > Xenobiotics biodegradation and metabolism

[Reactions]
  4-Hydroxy-2-oxopentanoate => Acetaldehyde + Pyruvate. Acetaldehyde + Pyruvate <=> 4-Hydroxy-2-oxopentanoate (R00750, EC 4.1.3.39). Catalysed by 4-hydroxy 2-oxovalerate aldolase: E5Z56_01690, E5Z56_02990.
  2-Carboxy-2,5-dihydro-5-oxofuran-2-acetate <=> 2-Oxo-2,3-dihydrofuran-5-acetate. 2-Carboxy-2,5-dihydro-5-oxofuran-2-acetate <=> 2-Oxo-2,3-dihydrofuran-5-acetate + CO2 (R03470, EC 4.1.1.44). Catalysed by 4-carboxymuconolactone decarboxylase: E5Z56_10275.
  Glutaconyl-1-CoA => Crotonoyl-CoA. Glutaconyl-1-CoA <=> Crotonoyl-CoA + CO2 (R03028, EC 1.3.8.6, 7.2.4.5). Catalysed by carboxybiotin decarboxylase: E5Z56_09080; glutaconyl-CoA/methylmalonyl-CoA decarboxylase subunit gamma: E5Z56_08490; glutaconyl-CoA/methylmalonyl-CoA decarboxylase subunit delta: E5Z56_09075.
